Organism: Flexivirga oryzae. Proteins placed by automatic annotation (unreviewed entries).

Sub-pathway: (S)-dihydroorotate from bicarbonate
Step 1 of 3: carbamoyl-phosphate synthase (glutamine-hydrolyzing) (EC 6.3.5.5); glutaminase (EC 3.5.1.2). Genes: carA (FHU39_001283, A0A839N3D8)
  hydrogencarbonate + L-glutamine + 2 ATP + H2O = carbamoyl phosphate + L-glutamate + 2 ADP + phosphate + 2 H(+) [RHEA:18633]
  L-glutamine + H2O = L-glutamate + NH4(+) [RHEA:15889]
Step 1 of 3: carbamoyl-phosphate synthase (glutamine-hydrolyzing) (EC 6.3.5.5); carbamoyl-phosphate synthase (ammonia) (EC 6.3.4.16). Genes: carB (FHU39_001284, A0A839N0Q0)
  hydrogencarbonate + L-glutamine + 2 ATP + H2O = carbamoyl phosphate + L-glutamate + 2 ADP + phosphate + 2 H(+) [RHEA:18633]
  hydrogencarbonate + NH4(+) + 2 ATP = carbamoyl phosphate + 2 ADP + phosphate + 2 H(+) [RHEA:18029]
Step 2 of 3: aspartate carbamoyltransferase (EC 2.1.3.2). Genes: pyrB (FHU39_001281, A0A839N1Q3)
  carbamoyl phosphate + L-aspartate = N-carbamoyl-L-aspartate + phosphate + H(+) [RHEA:20013]
Step 3 of 3: dihydroorotase (EC 3.5.2.3). Genes: pyrC (FHU39_001282, A0A839N0R6)
  (S)-dihydroorotate + H2O = N-carbamoyl-L-aspartate + H(+) [RHEA:24296]

Sub-pathway: orotate from (S)-dihydroorotate (quinone route)
Step 1 of 1: dihydroorotate dehydrogenase (quinone) (EC 1.3.5.2). Genes: pyrD (FHU39_002533, A0A839N715)
  (S)-dihydroorotate + a quinone = orotate + a quinol [RHEA:30187]

Sub-pathway: UMP from orotate
Step 1 of 2: orotate phosphoribosyltransferase (EC 2.4.2.10). Genes: pyrE (FHU39_004156, A0A839N8M7), pyrE (FHU39_004684, A0A839NA36)
  orotidine 5'-phosphate + diphosphate = orotate + 5-phospho-alpha-D-ribose 1-diphosphate [RHEA:10380]
Step 2 of 2: orotidine-5'-phosphate decarboxylase (EC 4.1.1.23). Genes: pyrF (FHU39_001285, A0A839N984)
  orotidine 5'-phosphate + H(+) = UMP + CO2 [RHEA:11596]

Pathway: UMP biosynthesis via de novo pathway (pyrimidine metabolism) in Flexivirga oryzae.
